superpathway of acetyl-CoA biosynthesis

Organism: Catharanthus roseus
Source: CroseusCyc enzyme list, placed on PMN pathways by enzyme name (computationally predicted pathway/genome database)

Identifier: PWY-5173
Pathway class: Acetyl-CoA Biosynthesis
Sub-pathways: acetyl-CoA biosynthesis III (from citrate); pyruvate decarboxylation to acetyl CoA
Linked pathways: pyruvate -> Calvin-Benson-Bassham cycle -> glycolysis IV (plant cytosol)
Evidence in the reference record: curator inference

Summary (from the reference record of this pathway):
Acetyl-CoA is a central metabolite that plays important roles in many aspects of metabolism. In plant cells, there are at least four distinct acetyl-CoA pools in different subcellular compartments, the cytosol, the mitochondrion, the plastid, and the microbody. Each pool is used in the biosynthesis of distinct metabolites in the corresponding subcellular location. The cytosolic acetyl-CoAs are substrates for the synthesis of many secondary metabolites including flavonoids and terpenoids, and very long chain fatty acids which are themselves substrates for storage lipids and cuticle waxes. The mitochondrial acetyl-CoAs feed into the TCA cycle for the generation of energy and reducing power. The plastid acetyl-CoAs serve as precursors of de novo fatty acid biosynthesis. In the glyoxysome, acetyl-CoAs generated from the breakdown of storage lipids are converted to carbohydrates via the glyoxylate cycle and gluconeogenesis. Research advances in the recent years have addressed questions concerning where the individual acetyl-CoA pools are made from, especially for the mitochondrial, plastid and cytosolic pools. In the mitochondrion and plastid, acetyl-CoA is derived from pyruvate by pyruvate dehydrogenase complex composed of three enzyme activities, pyruvate dehydrogenase, dihydrolipoyl acetyltransferase, and dihydrolipoyl dehydrogenase. Pyruvate is generated from glycolysis in the cytosol which then enters the mitochondrion. In the plastid, pyruvate is generated from the Calvin cycle. Plants have two forms of pyruvate dehydrogenase complex, one in the plastid and the other in the mitochondrion. The two complexes differ in many aspects of enzyme characteristics and regulations. In the cytosol, acetyl-CoA is generated from citrate, which itself is derived from the TCA cycle and exported out of the mitochondrion. The conversion of citrate to acetyl-CoA is catalyzed by citrate-ATP lyase. This enzyme activity has only been detected in plants and vertebrates.

Reactions in order:
[acetyl-CoA biosynthesis III (from citrate)]
1. citrate + coenzyme A + ATP => oxaloacetate + acetyl-CoA + phosphate + ADP (EC 2.3.3.8; ATP-CITRATE-PRO-S--LYASE-RXN)
   enzyme: ATP-citrate synthase, encoded by CRO_140123, CRO_134299, CRO_128494
[pyruvate decarboxylation to acetyl CoA]
2. coenzyme A + a [pyruvate dehydrogenase E2 protein] N6-S-acetyldihydrolipoyl-L-lysine => acetyl-CoA + a [pyruvate dehydrogenase E2 protein] N6-dihydrolipoyl-L-lysine (EC 2.3.1.12; RXN0-1133)
   enzyme: lipoate acetyltransferase, encoded by CRO_115888, CRO_127043, CRO_130928, CRO_105417
   follows step 4
3. a [pyruvate dehydrogenase E2 protein] N6-dihydrolipoyl-L-lysine + NAD+ => a [pyruvate dehydrogenase E2 protein] N6-lipoyl-L-lysine + NADH + H+ (EC 1.8.1.4; RXN0-1132)
   enzyme: dihydrolipoamide dehydrogenase, encoded by CRO_134251, CRO_134324, CRO_133738
4. pyruvate + a [pyruvate dehydrogenase E2 protein] N6-lipoyl-L-lysine + H+ => a [pyruvate dehydrogenase E2 protein] N6-S-acetyldihydrolipoyl-L-lysine + CO2 (EC 1.2.4.1; RXN0-1134)
   enzyme: pyruvate:[dihydrolipoyllysine-residue acetyltransferase]-lipoyllysine 2-oxidoreductase, encoded by CRO_106053, CRO_128592, CRO_139068, CRO_139080, CRO_110143, CRO_110145, CRO_130929, CRO_126984

Genes (18): CRO_140123, CRO_134299, CRO_128494, CRO_115888, CRO_127043, CRO_130928, CRO_105417, CRO_134251, CRO_134324, CRO_133738, CRO_106053, CRO_128592, CRO_139068, CRO_139080, CRO_110143, CRO_110145, CRO_130929, CRO_126984
